Organism: Jiella pacifica. Proteins placed by automatic annotation (unreviewed entries).

Sub-pathway: (R)-lactate from methylglyoxal
Step 2 of 2: hydroxyacylglutathione hydrolase (EC 3.1.2.6). Genes: gloB (GTK09_04665, A0A6N9SXA0)
  an S-(2-hydroxyacyl)glutathione + H2O = a 2-hydroxy carboxylate + glutathione + H(+) [RHEA:21864]

Pathway: methylglyoxal degradation (secondary metabolite metabolism) in Jiella pacifica.
